Type III secretion system in Saccharothrix espanaensis DSM 44229

Genome GCF_000328705.1 (Actinomycetota); 1 of 37 orthologous groups present.

- YopM, Type III secretion system effector YopM, contains leucine-rich repeats (COG4886): BN6_RS23360 (WP_015102214.1, 239 aa)
Not found in this genome: FlgN (COG3418), MltE (COG0741), LcrH (COG6021), LcrQ (COG6030), SctA (COG6009), SctB (COG6010), SctD (COG6011), SctE (COG5613), SctF (COG6012), SctG (COG3126), SctI (COG6013), SctJ (COG4669), SctK (COG6014), SctL (COG1317), SctN (COG1157), SctO (COG6015), SctP (COG6016), SctQ (COG1886), SctR (COG4790), SctS (COG4794), SctT (COG4791), SctU (COG4792), SctV (COG4789), SctW (COG6017), SycN (COG6023), TyeA (COG6024), YlqH (COG2257), YopE (COG6025), YopH (COG5599), YopP (COG6026), YopR (COG6028), YopT (COG6029), YscB (COG6020), YscE (COG6019), YscG (COG6018), YscX (COG6022)
